A KEGG organism pathway
Organism: Variovorax xiamenensis (Prokaryotes > Bacteria > Betaproteobacteria > Variovorax)
Derived from the reference map by orthology, which does not show that the pathway is active here.
Only part of this genome's gene assignments is listed here.

## Reactions
  Chorismate => Anthranilate. Chorismate + L-Glutamine <=> Anthranilate + Pyruvate + L-Glutamate (R00986, EC 4.1.3.27). Catalysed by anthranilate synthase component I: trpE (SFB74_03860).

The pathway described above: Phenazine biosynthesis - Variovorax xiamenensis
KEGG pathway vaw00405
Class: Metabolism > Biosynthesis of other secondary metabolites
